Organism: Vaccinium macrocarpon
Source: MapMan bin assignment (PLAZA 5.0)

Terpenoids (94):
vmacro00245, vmacro01624, vmacro02062, vmacro02146, vmacro02147, vmacro02300, vmacro02346, vmacro03604, vmacro03833, vmacro04357, vmacro04603, vmacro04812, vmacro05023, vmacro05071, vmacro05199, vmacro05208, vmacro05209, vmacro05340, vmacro05556, vmacro06033, vmacro06034, vmacro06304, vmacro06628, vmacro07273, vmacro07793,
vmacro07795, vmacro07845, vmacro07915, vmacro07916, vmacro07917, vmacro07918, vmacro07921, vmacro08223, vmacro08224, vmacro08759, vmacro08803, vmacro09313, vmacro09316, vmacro09479, vmacro09577, vmacro09624, vmacro09815, vmacro10305, vmacro10330, vmacro10405, vmacro10961, vmacro11234, vmacro11782, vmacro11784, vmacro11785,
vmacro11786, vmacro11833, vmacro12073, vmacro12240, vmacro12852, vmacro13020, vmacro13619, vmacro14009, vmacro14207, vmacro14439, vmacro15845, vmacro15885, vmacro16076, vmacro16354, vmacro16851, vmacro17066, vmacro17433, vmacro18008, vmacro18478, vmacro19288, vmacro19385, vmacro19610, vmacro19629, vmacro20462, vmacro20604,
vmacro20758, vmacro20839, vmacro20840, vmacro20848, vmacro21004, vmacro21383, vmacro21406, vmacro21407, vmacro21614, vmacro21615, vmacro21762, vmacro22266, vmacro22296, vmacro22392, vmacro22707, vmacro23025, vmacro23026, vmacro23066, vmacro23128

Phenolics (61):
vmacro00505, vmacro00510, vmacro00811, vmacro01290, vmacro01292, vmacro01364, vmacro02020, vmacro02022, vmacro02023, vmacro02745, vmacro02872, vmacro03214, vmacro03739, vmacro03841, vmacro03881, vmacro04003, vmacro04219, vmacro04354, vmacro04766, vmacro04860, vmacro04861, vmacro04862, vmacro06326, vmacro06890, vmacro07061,
vmacro07205, vmacro08261, vmacro08770, vmacro08771, vmacro08772, vmacro09193, vmacro10420, vmacro10467, vmacro10528, vmacro12431, vmacro12552, vmacro13099, vmacro13102, vmacro13103, vmacro13117, vmacro14016, vmacro14642, vmacro15325, vmacro15505, vmacro15508, vmacro15888, vmacro16943, vmacro16944, vmacro17815, vmacro17816,
vmacro18392, vmacro18413, vmacro18931, vmacro18932, vmacro19091, vmacro20241, vmacro20538, vmacro20601, vmacro22124, vmacro22175, vmacro22890

Betaines (1):
vmacro20800

MapMan bin: Secondary metabolism
Identifier: 9
Child terms with annotated genes: Secondary metabolism > terpenoids (94); Secondary metabolism > phenolics (61); Secondary metabolism > betaines (1)
